A KEGG organism pathway
Organism: Marinobacter salarius (Prokaryotes > Bacteria > other Gammaproteobacteria > Marinobacter)
Genes are placed on KEGG's reference pathway by orthology. The organism may not use every step.

Reactions:
* Propenoyl-CoA <=> 3-Hydroxypropionyl-CoA. 3-Hydroxypropionyl-CoA <=> Propenoyl-CoA + H2O (R03045, EC 4.2.1.17). Catalysed by enoyl-CoA hydratase: AU15_21970.
* 3-Oxopropanoate => Acetyl-CoA. 3-Oxopropanoate + CoA + NAD+ <=> Acetyl-CoA + CO2 + NADH + H+ (R00705, EC 1.2.1.18, 1.2.1.27). Catalysed by malonate-semialdehyde dehydrogenase (acetylating) / methylmalonate-semialdehyde dehydrogenase: AU15_05175.
* 3-Oxopropanoate => Acetyl-CoA. 3-Oxopropanoate + CoA + NADP+ <=> Acetyl-CoA + CO2 + NADPH + H+ (R00706, EC 1.2.1.18). Catalysed by malonate-semialdehyde dehydrogenase (acetylating) / methylmalonate-semialdehyde dehydrogenase: AU15_05175.
* beta-Alanine <=> 3-Oxopropanoate. beta-Alanine + 2-Oxoglutarate <=> 3-Oxopropanoate + L-Glutamate (R00908, EC 2.6.1.19). Catalysed by 4-aminobutyrate aminotransferase / (S)-3-amino-2-methylpropionate transaminase / 5-aminovalerate transaminase: AU15_04190.
* 3-Aminopropanal => beta-Alanine. 3-Aminopropanal + NAD+ + H2O <=> beta-Alanine + NADH + H+ (R00904, EC 1.2.1.3). Catalysed by aldehyde dehydrogenase (NAD+): AU15_22185, AU15_18945.
* 4-Aminobutyraldehyde => 4-Aminobutanoate. 4-Aminobutyraldehyde + NAD+ + H2O <=> 4-Aminobutanoate + NADH + H+ (R02549, EC 1.2.1.3). Catalysed by aldehyde dehydrogenase (NAD+): AU15_22185, AU15_18945.

This pathway is beta-Alanine metabolism - Marinobacter salarius.
KEGG pathway msr00410
Class: Metabolism > Metabolism of other amino acids
